Pathway: Chloroalkane and chloroalkene degradation - Intestinibaculum porci
KEGG pathway ebm00625
Organism: Intestinibaculum porci (Prokaryotes > Bacteria > other Bacillota > Intestinibaculum)
Derived from the reference map by orthology, which does not show that the pathway is active here.
Only part of this genome's gene assignments is listed here.
Class: Metabolism > Xenobiotics biodegradation and metabolism

Reactions
Chloroacetaldehyde => Chloroacetic acid. Chloroacetaldehyde + NAD+ + H2O <=> Chloroacetic acid + NADH + H+ (R05286, EC 1.2.1.3). Catalysed by aldehyde dehydrogenase (NAD+): SG0102_19720, aldH (SG0102_29590).
Chloroacetic acid => Glycolate. Chloroacetic acid + H2O <=> Glycolate + Hydrochloric acid (R05287, EC 3.8.1.2). Catalysed by 2-haloacid dehalogenase: SG0102_10740.
trans-3-Chloro-2-propene-1-ol => trans-3-Chloroallyl aldehyde. trans-3-Chloro-2-propene-1-ol + NAD+ <=> trans-3-Chloroallyl aldehyde + NADH + H+ (R05233, EC 1.1.1.1). Catalysed by acetaldehyde dehydrogenase / alcohol dehydrogenase: adhE (SG0102_06660).
trans-3-Chloroallyl aldehyde => trans-3-Chloroacrylic acid. trans-3-Chloroallyl aldehyde + H2O <=> trans-3-Chloroacrylic acid + 2 H+ (R05237, EC 1.2.1.3). Catalysed by aldehyde dehydrogenase (NAD+): SG0102_19720, aldH.
cis-3-Chloro-2-propene-1-ol => cis-3-Chloroallyl aldehyde. cis-3-Chloro-2-propene-1-ol + NAD+ <=> cis-3-Chloroallyl aldehyde + NADH + H+ (R05234, EC 1.1.1.1). Catalysed by acetaldehyde dehydrogenase / alcohol dehydrogenase: adhE.
cis-3-Chloroallyl aldehyde => cis-3-Chloroacrylic acid. cis-3-Chloroallyl aldehyde + H2O <=> cis-3-Chloroacrylic acid + 2 H+ (R05238, EC 1.2.1.3). Catalysed by aldehyde dehydrogenase (NAD+): SG0102_19720, aldH.
Acetylene => Ethylene. Acetylene + Reduced ferredoxin + 2 H+ + ATP + H2O <=> Ethylene + Oxidized ferredoxin + ADP + Orthophosphate (R05496, EC 1.18.6.1). Catalysed by nitrogenase iron protein NifH: SG0102_13040.
